A KEGG organism pathway
Organism: Corynebacterium auris (Prokaryotes > Bacteria > Actinomycetota > Corynebacterium)
Projected from a reference pathway through KEGG orthologs, so not all of it need apply to this organism.
Only part of this genome's gene assignments is listed here.

Reaction sequence 1 (genes listed for only part of it)
(1) Pyruvate => (R)-2-Methylmalate. Reaction R07399.
(2) (R)-2-Methylmalate <=> 2-Methylmaleate. (R)-2-Methylmalate <=> 2-Methylmaleate + H2O (R03896, EC 4.2.1.35). Catalysed by 3-isopropylmalate/(R)-2-methylmalate dehydratase large subunit: leuC (CAURIS_05095); 3-isopropylmalate/(R)-2-methylmalate dehydratase small subunit: leuD (CAURIS_05100).
(3) 2-Methylmaleate <=> D-erythro-3-Methylmalate. 2-Methylmaleate + H2O <=> D-erythro-3-Methylmalate (R03898, EC 4.2.1.35). Catalysed by 3-isopropylmalate/(R)-2-methylmalate dehydratase large subunit: leuC; 3-isopropylmalate/(R)-2-methylmalate dehydratase small subunit: leuD.
(4) D-erythro-3-Methylmalate <=> 2-Oxobutanoate. 2-Oxobutanoate + CO2 + NADH + H+ <=> D-erythro-3-Methylmalate + NAD+ (R00994, EC 1.1.1.85). Catalysed by 3-isopropylmalate dehydrogenase: leuB (CAURIS_04855).

Further reactions
- Pyruvate => (S)-2-Acetolactate. (S)-2-Acetolactate + CO2 <=> 2 Pyruvate (R00226, EC 2.2.1.6). Catalysed by acetolactate synthase I/II/III large subunit: ilvI (CAURIS_03580), ilvB (CAURIS_04820); acetolactate synthase I/III small subunit: ilvH (CAURIS_04825).
- Itaconate <=> Itaconyl-CoA. ATP + Itaconate + CoA <=> ADP + Orthophosphate + Itaconyl-CoA (R02404, EC 6.2.1.5). Catalysed by succinyl-CoA synthetase alpha subunit: sucD (CAURIS_00445); succinyl-CoA synthetase beta subunit: sucC (CAURIS_00440).

This pathway is C5-Branched dibasic acid metabolism - Corynebacterium auris.
KEGG pathway caui00660
Class: Metabolism > Carbohydrate metabolism
